Organism: Hordeum vulgare
Source: PlantRegMap
Method: promoter scan with the factor's binding motif, no further support

Genes with the motif in their promoter (198):
MLOC_6702, MLOC_62900, MLOC_3978, MLOC_5014, MLOC_14435, MLOC_39449, MLOC_17473, MLOC_35, MLOC_55552, MLOC_63489, MLOC_10955, MLOC_10126, MLOC_20699, MLOC_66523, MLOC_12265, MLOC_11609, MLOC_31648, MLOC_48264, MLOC_57830, MLOC_17903, MLOC_62179, MLOC_11508, MLOC_69523, MLOC_60376, MLOC_37070,
MLOC_62095, MLOC_3645, MLOC_73039, MLOC_15081, MLOC_52643, MLOC_61377, MLOC_29663, MLOC_74874, MLOC_71884, MLOC_21744, MLOC_61118, MLOC_8221, MLOC_15948, MLOC_59784, MLOC_29841, MLOC_68859, MLOC_24874, MLOC_28231, MLOC_76050, MLOC_32141, MLOC_81219, MLOC_16000, MLOC_52924, MLOC_54895, MLOC_7121,
MLOC_64142, MLOC_66298, MLOC_19764, MLOC_30598, MLOC_20354, MLOC_57590, MLOC_14036, MLOC_71382, MLOC_61515, MLOC_52916, MLOC_72119, MLOC_75225, MLOC_52751, MLOC_28670, MLOC_19210, MLOC_2337, MLOC_78365, MLOC_14791, MLOC_56512, MLOC_11227, MLOC_51623, MLOC_32876, MLOC_12556, MLOC_37709, MLOC_9949,
MLOC_8035, MLOC_55830, MLOC_68471, MLOC_4713, MLOC_64213, MLOC_68121, MLOC_9808, MLOC_65951, MLOC_10032, MLOC_77447, MLOC_81843, MLOC_79656, MLOC_10434, MLOC_63402, MLOC_66621, MLOC_1419, MLOC_57758, MLOC_53950, MLOC_16903, MLOC_5645, MLOC_1037, MLOC_12915, MLOC_65838, MLOC_68290, MLOC_34548,
MLOC_4371, MLOC_58123, MLOC_2305, MLOC_7126, MLOC_78275, MLOC_34008, MLOC_15992, MLOC_47808, MLOC_5782, MLOC_73239, MLOC_22858, MLOC_64966, MLOC_78960, MLOC_16201, MLOC_11106, MLOC_30803, MLOC_11201, MLOC_68645, MLOC_57021, MLOC_15520, MLOC_26106, MLOC_61906, MLOC_12359, MLOC_36782, MLOC_5402,
MLOC_59071, MLOC_68749, MLOC_77553, MLOC_24605, MLOC_18886, MLOC_62314, MLOC_52252, MLOC_59292, MLOC_2078, MLOC_70302, MLOC_15396, MLOC_2346, MLOC_34708, MLOC_52764, MLOC_7881, MLOC_21840, MLOC_65007, MLOC_57796, MLOC_81006, MLOC_21291, MLOC_3474, MLOC_40531, MLOC_22626, MLOC_36688, MLOC_78234,
MLOC_6337, MLOC_37606, MLOC_9317, MLOC_1021, MLOC_60828, MLOC_77132, MLOC_8100, MLOC_59914, MLOC_36712, MLOC_7255, MLOC_74268, MLOC_13520, MLOC_44297, MLOC_21771, MLOC_79184, MLOC_68423, MLOC_52574, MLOC_80902, MLOC_77876, MLOC_1772, MLOC_60707, MLOC_50968, MLOC_74279, MLOC_5546, MLOC_6852,
MLOC_44275, MLOC_37770, MLOC_19323, MLOC_64590, MLOC_26110, MLOC_15585, MLOC_60078, MLOC_37611, MLOC_8661, MLOC_61207, MLOC_2294, MLOC_63161, MLOC_48234, MLOC_16331, MLOC_7503, MLOC_8598, MLOC_6082, MLOC_73475, MLOC_76181, MLOC_62280, MLOC_54351, MLOC_3701, MLOC_36691

Regulon: MLOC_75886 targets
